Sulfoquinovose metabolism - Brassica napus (rape)
KEGG pathway bna00566
Organism: Brassica napus (rape) (Eukaryotes > Plants > Eudicots > Mustard family)
The steps and any description are KEGG's general ones. This genome's genes are matched to them by orthology.

Sulfoquinovosyldiacylglycerol (SQDG) biosynthesis, glucose-1P => SQDG (module M01048, complete in this genome):
Step 1: D-Glucose 1-phosphate => UDP-glucose. UTP + D-Glucose 1-phosphate <=> Diphosphate + UDP-glucose (R00289, EC 2.7.7.9). Catalysed by UTP---glucose-1-phosphate uridylyltransferase: 106360814, 106368116.
Step 2: UDP-glucose => UDP-6-sulfoquinovose. UDP-glucose + Sulfite <=> UDP-6-sulfoquinovose + H2O (R05775, EC 3.13.1.1). Catalysed by UDP-sulfoquinovose synthase: 106364202, 106368764, 106410744, 106423381, 125609066.
Step 3: UDP-6-sulfoquinovose + 1,2-Diacyl-sn-glycerol => Sulfoquinovosyldiacylglycerol. UDP-6-sulfoquinovose + 1,2-Diacyl-sn-glycerol <=> Sulfoquinovosyldiacylglycerol + UDP (R06867). Catalysed by sulfoquinovosyltransferase: 106427391, 106433829, 106435170, 106435863.

Further reactions:
(2R)-3-Sulfolactate <=> 3-Sulfopyruvate. (2R)-3-Sulfolactate + NAD+ <=> 3-Sulfopyruvate + NADH + H+ (R07136, EC 1.1.1.37). Catalysed by malate dehydrogenase: 106366626, 106366627, 106371017, 106371018, 106371475, 106399170, 106424310, 106432835, 111200414; malate dehydrogenase: 106345918, 106360426, 106368823, 106375313, 106382950, 106385336, 106392118, 106395698, 106411165, 106419426, 106435055, 106436431, 106440395, 106446447, 106448011, 106451158, 106451462, 106451463, 106451596, 111198961, 125597624.

Modules complete in this genome:
Sulfoquinovosyldiacylglycerol (SQDG) biosynthesis, glucose-1P => SQDG (M01048)
